Carbohydrate metabolism

Organism: Pistacia vera
Source: Plant Reactome R-PVE-2883407; GO: carbohydrate metabolic process (GO:0005975)

Inferred computationally, by protein orthology, from the curated rice pathway; names of forms and residue numbers follow that pathway's proteins.

Parent pathway: Metabolism and regulation
Sub-pathways:
- CMP-KDO biosynthesis II (from D-arabinose 5-phosphate)
- Cytosolic glycolysis
- Plastid glycolysis
- Calvin cycle
- Dolichyl-diphosphooligosaccharide biosynthesis
- Stachyose biosynthesis
- Cellulose biosynthesis
- Starch biosynthesis
- Sucrose biosynthesis
- GDP-D-rhamnose biosynthesis
- GDP-L-fucose biosynthesis I (from GDP-D-mannose)
- GDP-mannose metabolism
- Peptidoglycan biosynthesis I
- UDP-D-glucuronate biosynthesis (from myo-inositol)
- UDP-D-xylose biosynthesis
- UDP-L-arabinose biosynthesis and transport
- UDP-D-apiose biosynthesis
- Fructan biosynthesis
- Galactose degradation II
- Glycerol degradation I
- Mannose degradation
- Trehalose biosynthesis I
- Trehalose degradation II
- Xylan biosynthesis
- Xyloglucan biosynthesis
- Xylogalacturonan biosynthesis
- Xylose degradation

Participating genes (sub-pathways included) (189): EVM0002714, EVM0002738, EVM0004586, EVM0005134, EVM0005248, EVM0006689, EVM0007148, EVM0007614, EVM0007626, EVM0009485, EVM0012930, EVM0014803, EVM0015213, EVM0016052, EVM0017111, EVM0017544, EVM0019723, EVM0020074, EVM0020301, EVM0020655, EVM0021157, EVM0021343, EVM0022784, EVM0023791, EVM0024875, EVM0025061, EVM0025859, EVM0027351, EVM0027668, EVM0030665, EVM0031768, LOC116104887, LOC116104994, LOC116105243, LOC116105985, LOC116106042, LOC116106406, LOC116106581, LOC116106758, LOC116107290, LOC116107458, LOC116107849, LOC116107871, LOC116108072, LOC116108366, LOC116108870, LOC116108958, LOC116109034, LOC116109366, LOC116109570, LOC116109711, LOC116109789, LOC116110308, LOC116110470, LOC116110591, LOC116110765, LOC116110893, LOC116110924, LOC116110955, LOC116111107, LOC116111365, LOC116111701, LOC116111853, LOC116112348, LOC116112377, LOC116112647, LOC116112925, LOC116113022, LOC116113107, LOC116113190, LOC116113900, LOC116114243, LOC116114459, LOC116114604, LOC116114833, LOC116115364, LOC116115377, LOC116115494, LOC116115621, LOC116115639, LOC116115998, LOC116116047, LOC116116551, LOC116116768, LOC116116788, LOC116117153, LOC116117205, LOC116117207, LOC116117743, LOC116118172, LOC116118195, LOC116118346, LOC116119169, LOC116119387, LOC116119406, LOC116119909, LOC116121080, LOC116121153, LOC116121261, LOC116121267, LOC116121272, LOC116121318, LOC116121825, LOC116121924, LOC116123129, LOC116124014, LOC116124295, LOC116124366, LOC116124447, LOC116124568, LOC116124753, LOC116125503, LOC116125660, LOC116126287, LOC116126566, LOC116126578, LOC116126910, LOC116127257, LOC116127267, LOC116127403, LOC116127582, LOC116127859, LOC116128071, LOC116128194, LOC116128411, LOC116128630, LOC116129349, LOC116129464, LOC116129522, LOC116129816, LOC116129855, LOC116130053, LOC116130162, LOC116130385, LOC116130417, LOC116131352, LOC116131737, LOC116132241, LOC116132314, LOC116132719, LOC116132898, LOC116132939, LOC116133698, LOC116133819, LOC116134342, LOC116134973, LOC116134974, LOC116134997, LOC116135023, LOC116135243, LOC116135292, LOC116135546, LOC116136241, LOC116136846, LOC116137863, LOC116138025, LOC116138026, LOC116138417, LOC116139026, LOC116139111, LOC116139387, LOC116139636, LOC116139643, LOC116140087, LOC116140287, LOC116140467, LOC116140677, LOC116141851, LOC116142065, LOC116142167, LOC116142633, LOC116142727, LOC116142760, LOC116142829, LOC116143320, LOC116143550, LOC116143757, LOC116143763, LOC116143947, LOC116144543, LOC116145021, LOC116145227, LOC116145245, LOC116145875, LOC116146181, LOC116146247, LOC116146707, LOC116146822, LOC116146945